MapMan bin: RNA biosynthesis > transcriptional regulation > transcriptional repression > transcriptional co-repressor (AFP/NINJA)
Species: Chara braunii
Database: MapMan bin assignment (PLAZA 5.0)
Identifier: 15.5.51.3
Parent bin: RNA biosynthesis > transcriptional regulation > transcriptional repression

Genes assigned to this bin (1):
- CBR_g12608
